Organism: Bacillus zhangzhouensis. Proteins placed by automatic annotation (unreviewed entries).

Sub-pathway: malonyl-CoA from acetyl-CoA
Step 1 of 1: biotin carboxylase (EC 6.3.4.14). Genes: BA70_15820 (A0A081LD23)
  N(6)-biotinyl-L-lysyl-[protein] + hydrogencarbonate + ATP = N(6)-carboxybiotinyl-L-lysyl-[protein] + ADP + phosphate + H(+) [RHEA:13501]
Step 1 of 1: acetyl-CoA carboxytransferase (EC 2.1.3.15). Genes: accA (BA70_14530, A0A081L6K7), accA (BA70_19000, A0A081LBP3), accD (BA70_19005, A0A081LBP4)
  N(6)-carboxybiotinyl-L-lysyl-[protein] + acetyl-CoA = N(6)-biotinyl-L-lysyl-[protein] + malonyl-CoA [RHEA:54728]

Pathway: malonyl-CoA biosynthesis (lipid metabolism) in Bacillus zhangzhouensis.
